1-deoxy-D-xylulose 5-phosphate biosynthesis in Photorhabdus aegyptia

Class: Metabolic intermediate biosynthesis. Proteins placed by automatic annotation (unreviewed entries).

Sub-pathway: 1-deoxy-D-xylulose 5-phosphate from D-glyceraldehyde 3-phosphate and pyruvate
Step 1 of 1: 1-deoxy-D-xylulose-5-phosphate synthase (EC 2.2.1.7). Genes: dxs (BA1DRAFT_00015, A0A022PNE1)
  D-glyceraldehyde 3-phosphate + pyruvate + H(+) = 1-deoxy-D-xylulose 5-phosphate + CO2 [RHEA:12605]
